One subsystem of EMBL GEMs Brevibacillus laterosporus LMG 15441, a genome-scale metabolic model of Brevibacillus laterosporus LMG 15441: 40 reactions and 21 genes.
The model file names no subsystems; reactions are grouped by the subsystem or pathway that their identifiers have in BiGG, VMH, KEGG or MetaCyc, so a group may be only a fragment of its pathway.

- FAD + Octanoyl-CoA (n-C8:0CoA) <-> FADH2 + Trans-Oct-2-enoyl-CoA in the cytosol. Acyl-CoA dehydrogenase (octanoyl-CoA) (EC 1.3.99.3), no gene assigned.
- (S)-3-Hydroxyoctanoyl-CoA <-> H2O + Trans-Oct-2-enoyl-CoA in the cytosol. 3-hydroxyacyl-CoA dehydratase (3-hydroxyoctanoyl-CoA) (EC 4.2.1.74), encoded by WP_003334956.1 or WP_003336665.1 or WP_003336671.1.
- FAD + Stearoyl-CoA (n-C18:0CoA) <-> FADH2 + Trans-Octadec-2-enoyl-CoA in the cytosol. Acyl-CoA dehydrogenase (octadecanoyl-CoA), no gene assigned.
- Octadecenoyl-CoA (n-C18:1CoA) <-> Trans-Octadec-2-enoyl-CoA in the cytosol. 3-cis-2-trans-enoyl-CoA isomerase (EC 5.3.3.8), encoded by WP_003334127.1 or WP_003336665.1.
- (S)-3-Hydroxyoctadecanoyl-CoA <-> H2O + Trans-Octadec-2-enoyl-CoA in the cytosol. 3-hydroxyacyl-CoA dehydratase (3-hydroxyoctadecanoyl-CoA) (EC 4.2.1.134), encoded by WP_003336665.1.
- Tetradecenoyl-CoA (n-C14:1CoA) <-> Trans-Tetradec-2-enoyl-CoA in the cytosol. 3-cis-2-trans-enoyl-CoA isomerase (EC 5.3.3.8), encoded by WP_003334127.1 or WP_003336665.1.
- (S)-3-Hydroxytetradecanoyl-CoA <-> H2O + Trans-Tetradec-2-enoyl-CoA in the cytosol. 3-hydroxyacyl-CoA dehydratase (3-hydroxytetradecanoyl-CoA) (EC 4.2.1.74), encoded by WP_003334956.1 or WP_003336665.1 or WP_003336671.1.
- Hexadecenoyl-CoA (n-C16:1CoA) <-> Trans-Hexadec-2-enoyl-CoA in the cytosol. 3-cis-2-trans-enoyl-CoA isomerase (EC 5.3.3.8), encoded by WP_003334127.1 or WP_003336665.1.
- (S)-3-Hydroxyhexadecanoyl-CoA <-> H2O + Trans-Hexadec-2-enoyl-CoA in the cytosol. 3-hydroxyacyl-CoA dehydratase (3-hydroxyhexadecanoyl-CoA) (EC 4.2.1.74), encoded by WP_003334956.1 or WP_003336665.1 or WP_003336671.1.
- (S)-3-Hydroxybutanoyl-CoA <-> Crotonoyl-CoA + H2O in the cytosol. 3-hydroxyacyl-CoA dehydratase (3-hydroxybutanoyl-CoA) (EC 4.2.1.55), encoded by WP_003336665.1 or WP_003336671.1.
- (S)-3-Hydroxybutanoyl-CoA + NAD+ -> Acetoacetyl-CoA + H+ + NADH in the cytosol. 3-hydroxyacyl-CoA dehydrogenase (acetoacetyl-CoA) (EC 1.1.1.35), encoded by WP_003334127.1.
- 2 Acetyl-CoA <-> Acetoacetyl-CoA + CoA in the cytosol. Acetyl-CoA C-acetyltransferase (EC 2.3.1.9), encoded by WP_003334205.1 or WP_003334960.1 or WP_041752425.1.
- (S)-3-Hydroxyoctadecanoyl-CoA + NAD+ -> 3-Oxooctadecanoyl-CoA + H+ + NADH in the cytosol. 3-hydroxyacyl-CoA dehydrogenase (3-oxooctadecanoyl-CoA) (EC 1.1.1.35), encoded by WP_003334127.1.
- 3-Oxooctadecanoyl-CoA + CoA <-> Acetyl-CoA + Palmitoyl-CoA (n-C16:0CoA) in the cytosol. Acetyl-CoA acyltransferase (hexadecanoyl-CoA), (r), encoded by WP_003334960.1.
- Acetyl-CoA + Butanoyl-CoA <-> 3-Oxohexanoyl-CoA + CoA in the cytosol. Acetyl-CoA C-acyltransferase (butanoyl-CoA) (r) (EC 2.3.1.9), encoded by WP_003334515.1 or WP_003334960.1 or WP_041752425.1.
- 3-Oxohexanoyl-CoA + H+ + NADH <-> (S)-3-Hydroxyhexanoyl-CoA + NAD+ in the cytosol. 3-hydroxyacyl-CoA dehydrogenase (3-oxohexanoyl-CoA) (EC 1.1.1.35), encoded by WP_003334514.1.
- (S)-3-Hydroxyhexanoyl-CoA <-> H2O + Trans-Hex-2-enoyl-CoA in the cytosol. 3-hydroxyacyl-CoA dehydratase (3-hydroxyhexanoyl-CoA) (EC 4.2.1.74), encoded by WP_003334956.1 or WP_003336665.1 or WP_003336671.1.
- (S)-3-Hydroxyhexanoyl-CoA + NAD+ -> 3-Oxohexanoyl-CoA + H+ + NADH in the cytosol. 3-hydroxyacyl-CoA dehydrogenase (3-oxohexanoyl-CoA) (EC 1.1.1.35), encoded by WP_003334127.1.
- Acetyl-CoA + Hexanoyl-CoA (n-C6:0CoA) <-> 3-Oxooctanoyl-CoA + CoA in the cytosol. Acetyl-CoA C-acyltransferase (hexanoyl-CoA) (r) (EC 2.3.1.9), encoded by WP_003334515.1 or WP_003334960.1.
- 3-Oxooctanoyl-CoA + H+ + NADH <-> (S)-3-Hydroxyoctanoyl-CoA + NAD+ in the cytosol. 3-hydroxyacyl-CoA dehydrogenase (3-oxooctanoyl-CoA) (EC 1.1.1.35), encoded by WP_003334514.1.
- (S)-3-Hydroxyoctanoyl-CoA + NAD+ -> 3-Oxooctanoyl-CoA + H+ + NADH in the cytosol. 3-hydroxyacyl-CoA dehydrogenase (3-oxooctanoyl-CoA) (EC 1.1.1.35), encoded by WP_003334127.1.
- Acetyl-CoA + Octanoyl-CoA (n-C8:0CoA) <-> 3-Oxodecanoyl-CoA + CoA in the cytosol. Acetyl-CoA C-acyltransferase (octanoyl-CoA) (r) (EC 2.3.1.9), encoded by WP_003334515.1 or WP_003334960.1.
- 3-Oxodecanoyl-CoA + H+ + NADH <-> (S)-3-Hydroxydecanoyl-CoA + NAD+ in the cytosol. 3-hydroxyacyl-CoA dehydrogenase (3-oxodecanoyl-CoA) (EC 1.1.1.35), encoded by WP_003334514.1.
- (S)-3-Hydroxydecanoyl-CoA <-> Trans-Dec-2-enoyl-CoA + H2O in the cytosol. 3-hydroxyacyl-CoA dehydratase (3-hydroxydecanoyl-CoA) (EC 4.2.1.74), encoded by WP_003334956.1 or WP_003336665.1 or WP_003336671.1.
- (S)-3-Hydroxydecanoyl-CoA + NAD+ -> 3-Oxodecanoyl-CoA + H+ + NADH in the cytosol. 3-hydroxyacyl-CoA dehydrogenase (3-oxodecanoyl-CoA) (EC 1.1.1.35), encoded by WP_003334127.1.
- Acetyl-CoA + Dodecanoyl-CoA (n-C12:0CoA) <-> 3-Oxotetradecanoyl-CoA + CoA in the cytosol. Acetyl-CoA C-acyltransferase (dodecanoyl-CoA) (r) (EC 2.3.1.9), encoded by WP_003334960.1.
- 3-Oxotetradecanoyl-CoA + H+ + NADH <-> (S)-3-Hydroxytetradecanoyl-CoA + NAD+ in the cytosol. 3-hydroxyacyl-CoA dehydrogenase (3-oxotetradecanoyl-CoA) (EC 1.1.1.35), encoded by WP_003334514.1.
- (S)-3-Hydroxytetradecanoyl-CoA + NAD+ -> 3-Oxotetradecanoyl-CoA + H+ + NADH in the cytosol. 3-hydroxyacyl-CoA dehydrogenase (3-oxotetradecanoyl-CoA) (EC 1.1.1.35), encoded by WP_003334127.1.
- Acetyl-CoA + Tetradecanoyl-CoA (n-C14:0CoA) <-> 3-Oxohexadecanoyl-CoA + CoA in the cytosol. Acetyl-CoA C-acyltransferase (tetradecanoyl-CoA) (r) (EC 2.3.1.9), encoded by WP_003334515.1 or WP_003334960.1.
- 3-Oxohexadecanoyl-CoA + H+ + NADH <-> (S)-3-Hydroxyhexadecanoyl-CoA + NAD+ in the cytosol. 3-hydroxyacyl-CoA dehydrogenase (3-oxohexadecanoyl-CoA) (EC 1.1.1.35), encoded by WP_003334514.1.
- (S)-3-Hydroxyhexadecanoyl-CoA + NAD+ -> 3-Oxohexadecanoyl-CoA + H+ + NADH in the cytosol. 3-hydroxyacyl-CoA dehydrogenase (3-oxohexadecanoyl-CoA) (EC 1.1.1.35), encoded by WP_003334127.1.
- Acetyl-CoA + ATP + Bicarbonate -> ADP + H+ + Malonyl-CoA + Phosphate in the cytosol. Acetyl-CoA carboxylase (EC 6.4.1.2), encoded by WP_003335244.1 and WP_003335245.1 and WP_003337892.1 and WP_003337893.1 and WP_003338594.1.
- Acyl carrier protein + Malonyl-CoA <-> CoA + Malonyl-[acyl-carrier protein] in the cytosol. Malonyl-CoA-ACP transacylase (EC 2.3.1.86), encoded by WP_003336207.1 or WP_003337212.1 or WP_003337654.1 or (WP_003336207.1 and WP_003336866.1) or (WP_003336866.1 and WP_003337654.1).
- Acetyl-ACP + H+ + Malonyl-[acyl-carrier protein] -> Acyl carrier protein + Acetoacetyl-ACP + CO2 in the cytosol. Beta-ketoacyl-ACP synthase (EC 2.3.1.86), encoded by WP_003336203.1 or WP_003336862.1 or WP_003336867.1.
- Acyl carrier protein + Acetyl-CoA <-> Acetyl-ACP + CoA in the cytosol. Acetyl-CoA ACP transacylase (EC 2.3.1.86), encoded by WP_003336203.1 or WP_003336862.1 or WP_003336867.1.
- Acetyl-CoA + H+ + Malonyl-[acyl-carrier protein] -> Acetoacetyl-ACP + CO2 + CoA in the cytosol. Beta-ketoacyl-ACP synthase (2) (EC 2.3.1.180), encoded by WP_003336203.1 or WP_003336862.1 or WP_003336867.1.
- H+ + Malonyl-[acyl-carrier protein] -> Acetyl-ACP + CO2 in the cytosol. Malonyl-ACP decarboxylase (EC 4.1.1.87), encoded by WP_003336203.1 or WP_003336862.1 or WP_003336867.1.
- 3-Oxododecanoyl-CoA + CoA -> Acetyl-CoA + Decanoyl-CoA (n-C10:0CoA) in the cytosol. Acetyl-CoA C-acyltransferase (decanoyl-CoA) (r) (EC 2.3.1.9), encoded by WP_003334960.1.
- 3-Oxododecanoyl-CoA + H+ + NADH <-> (S)-3-Hydroxydodecanoyl-CoA + NAD+ in the cytosol. 3-hydroxyacyl-CoA dehydrogenase (3-oxododecanoyl-CoA) (EC 1.1.1.35), encoded by WP_003334514.1.
- (S)-3-Hydroxydodecanoyl-CoA + NAD+ -> 3-Oxododecanoyl-CoA + H+ + NADH in the cytosol. 3-hydroxyacyl-CoA dehydrogenase (3-oxododecanoyl-CoA) (EC 1.1.1.35), encoded by WP_003334127.1.

Subsystem: Membrane Lipid Metabolism